Organism: Lentibacillus halodurans. Proteins placed by automatic annotation (unreviewed entries).

Sub-pathway: D-fructose 6-phosphate from N-acetylneuraminate
Step 3 of 5: N-acylglucosamine-6-phosphate 2-epimerase (EC 5.1.3.9). Genes: nanE (SAMN04488072_10540, A0A1I0XIA4)
  an N-acyl-D-glucosamine 6-phosphate = an N-acyl-D-mannosamine 6-phosphate [RHEA:23932]
Step 5 of 5: glucosamine-6-phosphate deaminase (EC 3.5.99.6). Genes: nagB (SAMN04488072_10342, A0A1I0WIJ1)
  alpha-D-glucosamine 6-phosphate + H2O = beta-D-fructose 6-phosphate + NH4(+) [RHEA:12172]

Pathway: N-acetylneuraminate degradation (amino-sugar metabolism) in Lentibacillus halodurans.
